Hepatitis B - Phocoena phocoena (harbor porpoise)
KEGG pathway pphc05161
Organism: Phocoena phocoena (harbor porpoise) (Eukaryotes > Animals > Mammals > Artiodactyla)
Projected from a reference pathway through KEGG orthologs, so not all of it need apply to this organism.
Only part of this genome's gene assignments is listed here.
Class: Human Diseases > Infectious disease: viral

[Interactions and regulation (reference wiring, genes placed by orthology)]
TGFB1/TGFB2/TGFB3 activates the complex of TGFBR1 + TGFBR2.
TGFBR1 activates SMAD3 by phosphorylation.
SMAD3 changes state to SMAD3.
SMAD3 induces expression of CDKN1A.
MAPK9/MAPK10/MAPK8 activates SMAD3 by phosphorylation.
SMAD3 induces expression of MYC.
EGR2 induces expression of FASLG.
EGR2 binds EP300/CREBBP.
NFKB1 inhibits NFKB1/RELA.
NFKB1/RELA induces expression of BCL2.
NFKB1/RELA dissociates from NFKBIA.
FASLG activates FAS.
FAS activates FADD.
FADD activates the complex of CASP8 + CASP10.
The complex of CASP8 + CASP10 activates CASP3.
PIK3CB group (PIK3CB, PIK3CA, PIK3CD, PIK3R1, PIK3R2, PIK3R3) indirectly activates AKT1/AKT3/AKT2 by phosphorylation.
AKT1/AKT3/AKT2 activates CHUK/IKBKB/IKBKG by phosphorylation.
AKT1/AKT3/AKT2 inhibits BAD by phosphorylation.
CHUK/IKBKB/IKBKG activates NFKBIA.
TP53 induces expression of BAX, FAS and CDKN1A.
CDKN1A inhibits the complex of CCNE2/CCNE1 + CDK2 and the complex of CDK2 + CCNA2/CCNA1.
The complex of CCNE2/CCNE1 + CDK2 activates RB1.
RB1 dissociates from E2F1/E2F2/E2F3.
BCL2 inhibits BAX.
APAF1 activates CASP9.
APAF1 binds 136129528 [CYC].
CASP9 activates CASP3.
ATP6AP1 binds PRKCA/PRKCB/PRKCG.
CCNE2/CCNE1 dissociates from RB1.
JAK1 group (JAK1, JAK2, JAK3, TYK2) activates STAT1 group (STAT1, STAT2, STAT4, STAT5A, STAT6, 136138193 [STAT5B]) and STAT3 by phosphorylation.
MAPK9/MAPK10/MAPK8 activates JUN and SMAD4.
NFATC1 group (NFATC1, NFATC2, NFATC3, NFATC4) induces expression of TNF.
Calcium cation activates PTK2B.
PTK2B activates SRC.
SRC activates GRB2.
GRB2 activates SOS2/SOS1.
SOS2/SOS1 activates HRAS/KRAS/NRAS.
HRAS/KRAS/NRAS activates ARAF/BRAF/RAF1 and MAP3K1.
ARAF/BRAF/RAF1 activates MAP2K1/MAP2K2 by phosphorylation.
MAP2K1/MAP2K2 activates MAPK1/MAPK3 by phosphorylation.
MAPK1/MAPK3 indirectly activates CREB1 group (CREB1, CREB3L4, CREB3L3, CREB3, CREB3L1, CREB3L2, ATF2, ATF4, CREB5, ATF6B) by phosphorylation.
PRKCA/PRKCB/PRKCG activates ARAF/BRAF/RAF1.
NFKBIA dissociates from NFKB1/RELA.
The complex of CREB1 group + ATF2 induces expression of CXCL8 and PCNA.
TLR2 activates the complex of MYD88 + TIRAP.
The complex of MYD88 + TIRAP activates the complex of IRAK1 + IRAK4.
The complex of IRAK1 + IRAK4 activates TIRAP.
NFKB1/RELA induces expression of TNF and IL6.
IRAK4 activates TLR4 and TRAF6.
TLR4 activates TICAM2.
TICAM2 activates TICAM1.
TICAM1 activates TRAF3.
TRAF3 activates TBK1.
TRAF6 activates TAB1.
TLR3 activates TICAM1.
MAP3K7 activates CHUK/IKBKB/IKBKG, MAP2K1/MAP2K2, MAP2K3/MAP2K6 and MAP2K4/MAP2K7 by phosphorylation.
CHUK/IKBKB/IKBKG phosphorylates NFKBIA.
MAP2K3/MAP2K6 activates MAPK13 group (MAPK13, MAPK14, MAPK12, MAPK11) by phosphorylation.
MAPK13 group activates MAPK9 group (MAPK9, MAPK10, MAPK8, JUN).
MAP2K1/MAP2K2 activates MAPK13 group and MAPK9/MAPK10/MAPK8 by phosphorylation.
MAPK9/MAPK10/MAPK8 activates SRC.
MAPK9/MAPK10/MAPK8 activates MAPK9 group by phosphorylation.
136124273 [IFNA] group (136124273 [IFNA], 136124347 [IFNA], 136124384 [IFNA], 136124412 [IFNA], 136124413 [IFNA], 136124416 [IFNA], 136124417 [IFNA], 136124419 [IFNA], 136124433 [IFNA], 136124489 [IFNA], 136124965 [IFNA]) activates IFNAR1.
IFNAR1 indirectly activates the complex of STAT1 + STAT2 by phosphorylation.
The complex of STAT1 + STAT2 induces expression of MYD88.
RIGI activates MAVS.
MAVS activates TRAF3.
IFIH1 activates MAVS.
The complex of TBK1 + IKBKE activates IRF3/IRF7 by phosphorylation.
IRF3/IRF7 induces expression of 136124273 [IFNA] group and IFNB1.

[Genes]
PIK3CB (136121894): phosphatidylinositol-4,5-bisphosphate 3-kinase catalytic subunit alpha/beta/delta [K00922; EC 2.7.1.153]
PIK3CA (136122218): phosphatidylinositol-4,5-bisphosphate 3-kinase catalytic subunit alpha/beta/delta [K00922; EC 2.7.1.153]
PIK3CD (136137001): phosphatidylinositol-4,5-bisphosphate 3-kinase catalytic subunit alpha/beta/delta [K00922; EC 2.7.1.153]
APAF1 (136130627): apoptotic protease-activating factor [K02084]
BAD (136126550): Bcl-2-antagonist of cell death [K02158]
BAX (136140446): apoptosis regulator BAX [K02159]
BCL2 (136132770): apoptosis regulator Bcl-2 [K02161]
CASP3 (136141701): caspase 3 [K02187; EC 3.4.22.56]
CDK2 (136131262): cyclin-dependent kinase 2 [K02206; EC 2.7.11.22]
FADD (136127066): FAS-associated death domain protein [K02373]
NFKB1 (136123425): nuclear factor NF-kappa-B p105 subunit [K02580]
PIK3R1 (136120986): phosphoinositide-3-kinase regulatory subunit alpha/beta/delta [K02649]
PIK3R2 (136121133): phosphoinositide-3-kinase regulatory subunit alpha/beta/delta [K02649]
PIK3R3 (136139988): phosphoinositide-3-kinase regulatory subunit alpha/beta/delta [K02649]
PRKCA (136138678): classical protein kinase C alpha type [K02677; EC 2.7.11.13]
HRAS (136127647): GTPase HRas [K02833]
SOS2 (136118126): son of sevenless [K03099]
SOS1 (136133713): son of sevenless [K03099]
TNF (136130037): (RefSeq) tumor necrosis factor [K03156]
TRAF3 (136118115): TNF receptor-associated factor 3 [K03174]
TRAF6 (136126845): TNF receptor-associated factor 6 [K03175; EC 2.3.2.27]
ATP6AP1 (136142463): V-type H+-transporting ATPase S1 subunit [K03662]
GRB2 (136138086): growth factor receptor-bound protein 2 [K04364]
BRAF (136128398): B-Raf proto-oncogene serine/threonine-protein kinase [K04365; EC 2.7.11.1]
RAF1 (136129277): RAF proto-oncogene serine/threonine-protein kinase [K04366; EC 2.7.11.1]
MAP2K1 (136118026): mitogen-activated protein kinase kinase 1 [K04368; EC 2.7.12.2]
MAP2K2 (136120576): mitogen-activated protein kinase kinase 2 [K04369; EC 2.7.12.2]
MAPK1 (136133325): mitogen-activated protein kinase 1/3 [K04371; EC 2.7.11.24]
MAPK3 (136134400): mitogen-activated protein kinase 1/3 [K04371; EC 2.7.11.24]
ATF4 (136130502): cyclic AMP-dependent transcription factor ATF-4 [K04374]
ELK1 (136142661): ETS domain-containing protein Elk-1 [K04375]
MYC (136136833): Myc proto-oncogene protein [K04377]
FOS (136117901): proto-oncogene protein c-fos [K04379]
TGFBR2 (136128821): TGF-beta receptor type-2 [K04388; EC 2.7.11.30]
FASLG (136130390): (RefSeq) tumor necrosis factor ligand superfamily member 6 isoform X1 [K04389]
FAS (136136010): (RefSeq) tumor necrosis factor receptor superfamily member 6 [K04390]
CASP8 (136125483): caspase 8 [K04398; EC 3.4.22.61]
CASP9 (136125176): caspase 9 [K04399; EC 3.4.22.62]
CASP10 (136125731): caspase 10 [K04400; EC 3.4.22.63]
TAB1 (136131310): TAK1-binding protein 1 [K04403]
TAB2 (136132164): TAK1-binding protein 2 [K04404]
MAP3K1 (136121000): mitogen-activated protein kinase kinase kinase 1 [K04416; EC 2.7.11.25]
MAP3K7 (136131753): mitogen-activated protein kinase kinase kinase 7 [K04427; EC 2.7.11.25]
MAP2K4 (136138072): mitogen-activated protein kinase kinase 4 [K04430; EC 2.7.12.2]
MAP2K7 (136121677): mitogen-activated protein kinase kinase 7 [K04431; EC 2.7.12.2]
MAP2K3 (136138039): mitogen-activated protein kinase kinase 3 [K04432; EC 2.7.12.2]
MAP2K6 (136138033): mitogen-activated protein kinase kinase 6 [K04433; EC 2.7.12.2]
MAPK9 (136120654): mitogen-activated protein kinase 8/9/10 (c-Jun N-terminal kinase) [K04440; EC 2.7.11.24]
MAPK10 (136123458): mitogen-activated protein kinase 8/9/10 (c-Jun N-terminal kinase) [K04440; EC 2.7.11.24]
MAPK8 (136136253): mitogen-activated protein kinase 8/9/10 (c-Jun N-terminal kinase) [K04440; EC 2.7.11.24]
MAPK13 (136129974): p38 MAP kinase [K04441; EC 2.7.11.24]
MAPK14 (136129975): p38 MAP kinase [K04441; EC 2.7.11.24]
MAPK12 (136131549): p38 MAP kinase [K04441; EC 2.7.11.24]
MAPK11 (136131550): p38 MAP kinase [K04441; EC 2.7.11.24]
NFATC1 (136133300): nuclear factor of activated T-cells, cytoplasmic 1 [K04446]
JAK2 (136124424): Janus kinase 2 [K04447; EC 2.7.10.2]
JUN (136124869): transcription factor AP-1 [K04448]
ATF2 (136125549): cyclic AMP-dependent transcription factor ATF-2 [K04450]
TP53 (136138321): tumor protein p53 [K04451]
AKT1 (136118632): RAC serine/threonine-protein kinase [K04456; EC 2.7.11.1]
AKT3 (136136354): RAC serine/threonine-protein kinase [K04456; EC 2.7.11.1]
AKT2 (136141045): RAC serine/threonine-protein kinase [K04456; EC 2.7.11.1]
CHUK (136136679): inhibitor of nuclear factor kappa-B kinase subunit alpha [K04467; EC 2.7.11.10]
EP300 (136130599): E1A/CREB-binding protein [K04498; EC 2.3.1.48]
CREBBP (136135641): E1A/CREB-binding protein [K04498; EC 2.3.1.48]
SMAD4 (136132427): mothers against decapentaplegic homolog 4 [K04501]
TGFBR1 (136124089): TGF-beta receptor type-1 [K04674; EC 2.7.11.30]
STAT3 (136139003): signal transducer and activator of transcription 3 [K04692]
MYD88 (136129933): myeloid differentiation primary response protein MyD88 [K04729]
IRAK1 (136142419): interleukin-1 receptor-associated kinase 1 [K04730; EC 2.7.11.1]
IRAK4 (136131587): interleukin-1 receptor-associated kinase 4 [K04733; EC 2.7.11.1]
NFKBIA (136117989): NF-kappa-B inhibitor alpha [K04734]
RELA (136127446): transcription factor p65 [K04735]
PCNA (136135651): proliferating cell nuclear antigen [K04802]
IFNAR1 (136122155): (RefSeq) interferon alpha/beta receptor 1 isoform X1 [K05130]
TLR3 (136141761): toll-like receptor 3 [K05401]
TIRAP (136127184): toll-interleukin 1 receptor (TIR) domain-containing adaptor protein [K05403]
IL6 (136128097): (RefSeq) interleukin-6 isoform X1 [K05405]
TICAM2 (136120074): TRIF-related adaptor molecule [K05409]
TBK1 (136130419): TANK-binding kinase 1 [K05410; EC 2.7.11.10]
IRF3 (136141065): interferon regulatory factor 3 [K05411]
136124273: interferon alpha-1-like [K05414]
136124347: interferon alpha-1-like [K05414]
136124384: interferon alpha-5-like [K05414]
136124412: interferon alpha-1-like [K05414]
136124413: interferon alpha-1-like [K05414]
136124416: interferon alpha-1-like [K05414]
136124417: interferon alpha-1-like [K05414]
136124419: interferon alpha-1-like [K05414]
136124433: interferon alpha-1-like [K05414]
136124489: interferon alpha-1-like [K05414]
136124965: interferon alpha-1-like [K05414]
IFNB1 (136124478): (RefSeq) interferon beta [K05415]
SRC (136134900): tyrosine-protein kinase Src [K05704; EC 2.7.10.2]
TICAM1 (136121262): toll-like receptor adapter molecule 1 [K05842]
CREB1 (136125547): cyclic AMP-responsive element-binding protein 1 [K05870]
PTK2B (136124970): focal adhesion kinase 2 [K05871; EC 2.7.10.2]
HSPG2 (136120889): basement membrane-specific heparan sulfate proteoglycan core protein [K06255]
RB1 (136137435): retinoblastoma-associated protein [K06618]
E2F3 (136129407): transcription factor E2F3 [K06620]
CDKN1A (136129401): cyclin-dependent kinase inhibitor 1A [K06625]
CCNE2 (136137232): G1/S-specific cyclin-E1 [K06626]
CCNE1 (136140757): G1/S-specific cyclin-E1 [K06626]
CCNA2 (136123378): cyclin-A [K06627]
CCNA1 (136137625): cyclin-A [K06627]
IKBKB (136141826): inhibitor of nuclear factor kappa-B kinase subunit beta [K07209; EC 2.7.11.10]
IKBKG (136142403): inhibitor of nuclear factor kappa-B kinase subunit gamma [K07210]
IKBKE (136124782): inhibitor of nuclear factor kappa-B kinase subunit epsilon [K07211; EC 2.7.11.10]
KRAS (136130334): GTPase KRas [K07827]
NRAS (136125894): GTPase NRas [K07828]
136129528: cytochrome c-like [K08738]
ARAF (136142657): A-Raf proto-oncogene serine/threonine-protein kinase [K08845; EC 2.7.11.1]
CREB5 (136128131): cyclic AMP-responsive element-binding protein 5 [K09047]
CREB3L4 (136121119): cyclic AMP-responsive element-binding protein 3 [K09048]
CREB3L3 (136121305): cyclic AMP-responsive element-binding protein 3 [K09048]
CREB3 (136124848): cyclic AMP-responsive element-binding protein 3 [K09048]
CREB3L1 (136126798): cyclic AMP-responsive element-binding protein 3 [K09048]
CREB3L2 (136128143): cyclic AMP-responsive element-binding protein 3 [K09048]
ATF6B (136128820): cyclic AMP-dependent transcription factor ATF-6 beta [K09049]
E2F2 (136131108): transcription factor E2F2 [K09389]
IRF7 (136127086): interferon regulatory factor 7 [K09447]
CXCL8 (136123330): (RefSeq) interleukin-8 [K10030]
DDB2 (136126826): DNA damage-binding protein 2 [K10140]
TLR2 (136123285): toll-like receptor 2 [K10159]
TLR4 (136124689): toll-like receptor 4 [K10160]
DDB1 (136126366): DNA damage-binding protein 1 [K10610]
JAK1 (136123211): Janus kinase 1 [K11217; EC 2.7.10.2]
JAK3 (136119941): Janus kinase 3 [K11218; EC 2.7.10.2]
TYK2 (136121704): non-receptor tyrosine-protein kinase TYK2 [K11219; EC 2.7.10.2]
STAT1 (136126109): signal transducer and activator of transcription 1 [K11220]
STAT2 (136130942): signal transducer and activator of transcription 2 [K11221]
STAT4 (136125600): signal transducer and activator of transcription 4 [K11222]
STAT5A (136138265): signal transducer and activator of transcription 5A [K11223]
136138193: signal transducer and activator of transcription 5B [K11224]
STAT6 (136131152): signal transducer and activator of transcription 6 [K11225]
DDX3X (136142536): ATP-dependent RNA helicase DDX3X [K11594; EC 5.6.2.7]
EGR2 (136136291): early growth response protein 2 [K12496]
RIGI (136124106): ATP-dependent RNA helicase DDX58 [K12646; EC 5.6.2.6]
IFIH1 (136125806): interferon-induced helicase C domain-containing protein 1 [K12647; EC 5.6.2.6]
MAVS (136134868): mitochondrial antiviral-signaling protein [K12648]
TGFB1 (136141311): (RefSeq) transforming growth factor beta-1 proprotein isoform X1 [K13375]
TGFB2 (136119939): (RefSeq) transforming growth factor beta-2 proprotein isoform X1 [K13376]
TGFB3 (136119455): (RefSeq) transforming growth factor beta-3 proprotein [K13377]
SLC10A1 (136119292): solute carrier family 10 (sodium/bile acid cotransporter), member 1 [K14341]
VDAC3 (136141850): voltage-dependent anion channel protein 3 [K15041]
136119991: 14-3-3 protein beta/alpha-like [K16197]
NFATC2 (136135435): nuclear factor of activated T-cells, cytoplasmic 2 [K17332]
NFATC3 (136140401): nuclear factor of activated T-cells, cytoplasmic 3 [K17333]
NFATC4 (136119305): nuclear factor of activated T-cells, cytoplasmic 4 [K17334]
E2F1 (136135110): transcription factor E2F1 [K17454]
PRKCB (136134693): classical protein kinase C beta type [K19662; EC 2.7.11.13]
PRKCG (136141461): classical protein kinase C gamma type [K19663; EC 2.7.11.13]
SMAD3 (136119375): mothers against decapentaplegic homolog 3 [K23605]
